Psolitum (Penicillium-GEMs): superpathway of phospholipid biosynthesis II (plants)
Organism: Penicillium solitum
7 reactions and 8 genes.
The model file names no subsystems; reactions are grouped by the subsystem or pathway that their identifiers have in BiGG, VMH, KEGG or MetaCyc, so a group may be only a fragment of its pathway.

1. no name ENZRXN-7947
   ATP + ethanolamine => ADP + H+ + O-phosphoethanolamine  (CCO-CYTOSOL)
   Genes: PENSP10T00000010846

2. no name ENZRXN-13702
   CTP + O-phosphoethanolamine + H+ => diphosphate + CDP-ethanolamine  (CCO-CYTOSOL)
   Genes: PENSP10T00000001854

3. no name ENZRXN66-5324
   CDP-ethanolamine + a 1,2-diacyl-sn-glycerol => H+ + CMP + an L-1-phosphatidylethanolamine  (CCO-CYTOSOL)
   Genes: PENSP10T00000005006 or PENSP10T00000008879

4. no name ENZRXN-25136
   choline + ATP => phosphocholine + ADP + H+  (CCO-CYTOSOL)
   Genes: PENSP10T00000008092

5. no name ENZRXN-8602
   CTP + H+ + phosphocholine => CDP-choline + diphosphate  (CCO-CYTOSOL)
   Genes: PENSP10T00000005244

6. no name ENZRXN-19325
   a phosphatidyl-N-methylethanolamine + S-adenosyl-L-methionine => a phosphatidyl-N-dimethylethanolamine + S-adenosyl-L-homocysteine + H+  (CCO-CYTOSOL)
   Genes: PENSP10T00000003135

7. no name ENZRXN66-2107
   myo-inositol + a CDP-diacylglycerol => CMP + an L-1-phosphatidyl-inositol + H+  (CCO-CYTOSOL)
   Genes: PENSP10T00000008233